Cysteine biosynthesis in Ilumatobacter coccineus YM16-304

Genome GCF_000348785.1 (Actinomycetota); 6 of 8 orthologous groups present.

- CysN, Sulfate adenylyltransferase large subunit (COG2895; EC 2.7.7.4): YM304_RS16485 (WP_015442848.1, 633 aa)
- CysC, Adenylylsulfate kinase (COG0529; EC 2.7.1.25): YM304_RS16485 (WP_015442848.1, 633 aa)
- CysH, Phosphoadenylyl sulfate (PAPS) reductase (COG0175; EC 1.8.4.8): YM304_RS16490 (WP_015442849.1, 321 aa), YM304_RS17590 (WP_231897605.1, 216 aa)
- CysI, Sulfite reductase beta subunit (hemoprotein) (COG0155; EC 1.8.1.2): YM304_RS17595 (WP_015443069.1, 587 aa)
- CysE, Serine acetyltransferase (COG1045; EC 2.3.1.30): YM304_RS07265 (WP_197536940.1, 185 aa), YM304_RS24835 (WP_041298371.1, 252 aa)
- CysK, Cysteine synthase (COG0031; EC 2.5.1.47): YM304_RS07530 (WP_015441062.1, 474 aa), YM304_RS13845 (WP_015442321.1, 517 aa), YM304_RS13920 (WP_231897594.1, 328 aa)
Not found in this genome: MET3 (COG2046), CysJ (COG0369)
